# Photosynthesis > photophosphorylation > linear electron flow > ferredoxin electron carrier activities > NADP-reduction-targeted ferredoxin (Fd)

Organism: Selaginella moellendorffii
Source: MapMan bin assignment (PLAZA 5.0)

Genes assigned to this bin (4):
- SMO223G0038
- SMO347G0584
- SMO351G0010
- SMO356G0404

Identifier: 1.1.5.1.1
Parent bin: Photosynthesis > photophosphorylation > linear electron flow > ferredoxin electron carrier activities
